Flavobacterium_sp__S1_bc01__testmultiplegenomes_RAST_fbamodel_SEED_model (TheMEMOLab/SalmonMicrobialGenomeAtlas_SMGA): Nicotinate and nicotinamide metabolism
Organism: Flavobacterium sp. S1
10 reactions and 11 genes.
The model file names no subsystems; reactions are grouped by the subsystem or pathway that their identifiers have in BiGG, VMH, KEGG or MetaCyc, so a group may be only a fragment of its pathway.

reaction | equation | compartment | EC | gene rule | PMID
ATP:NAD+ 2'-phosphotransferase | ATP + NAD ⇌ NADP + ADP + H+ | cytosol_0 | 2.7.1.23 | Flavobacterium_sp._S1_bc01__testmultiplegenomes.RAST.CDS.1975 | -
Nicotinamide ribonucleotide phosphohydrolase | H2O + Nicotinamide ribonucleotide → Phosphate + N-Ribosylnicotinamide | cytosol_0 | 3.1.3.5 | (Flavobacterium_sp._S1_bc01__testmultiplegenomes.RAST.CDS.2757 or Flavobacterium_sp._S1_bc01__testmultiplegenomes.RAST.CDS.2758) or Flavobacterium_sp._S1_bc01__testmultiplegenomes.RAST.CDS.1059 | -
N-Ribosylnicotinamide:orthophosphate ribosyltransferase | Phosphate + N-Ribosylnicotinamide ⇌ H+ + Nicotinamide + Ribose 1-phosphate | cytosol_0 | 2.4.2.1 | Flavobacterium_sp._S1_bc01__testmultiplegenomes.RAST.CDS.3373 or Flavobacterium_sp._S1_bc01__testmultiplegenomes.RAST.CDS.643 | -
Nicotinate D-ribonucleoside:orthophosphate ribosyltransferase | Phosphate + Nicotinate D-ribonucleoside ⇌ H+ + Niacin + Ribose 1-phosphate | cytosol_0 | 2.4.2.1 | Flavobacterium_sp._S1_bc01__testmultiplegenomes.RAST.CDS.3373 or Flavobacterium_sp._S1_bc01__testmultiplegenomes.RAST.CDS.643 | -
Nicotinamide-D-ribonucleotide amidohydrolase | H2O + Nicotinamide ribonucleotide ⇌ NH3 + Nicotinate ribonucleotide | cytosol_0 | 3.5.1.42 | Flavobacterium_sp._S1_bc01__testmultiplegenomes.RAST.CDS.2451 | -
Nicotinate D-ribonucleotide phosphohydrolase | H2O + Nicotinate ribonucleotide → Phosphate + Nicotinate D-ribonucleoside | cytosol_0 | 3.1.3.5 | Flavobacterium_sp._S1_bc01__testmultiplegenomes.RAST.CDS.1059 or (Flavobacterium_sp._S1_bc01__testmultiplegenomes.RAST.CDS.2758 or Flavobacterium_sp._S1_bc01__testmultiplegenomes.RAST.CDS.2757) or Flavobacterium_sp._S1_bc01__testmultiplegenomes.RAST.CDS.2382 | -
ATP:nicotinamide-nucleotide adenylyltransferase | ATP + Nicotinate ribonucleotide ⇌ PPi + Deamido-NAD | cytosol_0 | 2.7.7.1, 2.7.7.18 | Flavobacterium_sp._S1_bc01__testmultiplegenomes.RAST.CDS.1638 | -
deamido NAD plus ammonia ligase AMP forming | ATP + NH3 + Deamido-NAD → NAD + PPi + AMP + 2 H+ | cytosol_0 | 6.3.1.5, 6.3.5.1 | Flavobacterium_sp._S1_bc01__testmultiplegenomes.RAST.CDS.2080 | -
Nicotinate nucleotide pyrophosphate phosphoribosyltransferase carboxylating | H+ + PRPP + Quinolinate → CO2 + PPi + Nicotinate ribonucleotide | cytosol_0 | 2.4.2.19 | Flavobacterium_sp._S1_bc01__testmultiplegenomes.RAST.CDS.2745 | -
ATP:nicotinamide-nucleotide adenylyltransferase | ATP + Nicotinamide ribonucleotide → NAD + PPi | cytosol_0 | 2.7.7.1, 2.7.7.18 | Flavobacterium_sp._S1_bc01__testmultiplegenomes.RAST.CDS.1638 | -

Genes: Flavobacterium_sp._S1_bc01__testmultiplegenomes.RAST.CDS.1975, Flavobacterium_sp._S1_bc01__testmultiplegenomes.RAST.CDS.1059, Flavobacterium_sp._S1_bc01__testmultiplegenomes.RAST.CDS.2758, Flavobacterium_sp._S1_bc01__testmultiplegenomes.RAST.CDS.2757, Flavobacterium_sp._S1_bc01__testmultiplegenomes.RAST.CDS.2382, Flavobacterium_sp._S1_bc01__testmultiplegenomes.RAST.CDS.2451, Flavobacterium_sp._S1_bc01__testmultiplegenomes.RAST.CDS.2745, Flavobacterium_sp._S1_bc01__testmultiplegenomes.RAST.CDS.1638, Flavobacterium_sp._S1_bc01__testmultiplegenomes.RAST.CDS.3373, Flavobacterium_sp._S1_bc01__testmultiplegenomes.RAST.CDS.643, Flavobacterium_sp._S1_bc01__testmultiplegenomes.RAST.CDS.2080